Pantothenate and CoA biosynthesis in unclassified Prevotellaceae (metagenomic species pangenome msp_0300)
Subsystem of Gut microbiome atlas model msp_0300, a genome-scale metabolic model of unclassified Prevotellaceae (metagenomic species pangenome msp_0300). It holds 11 reactions.
The model file names no subsystems; reactions are grouped by the subsystem or pathway that their identifiers have in BiGG, VMH, KEGG or MetaCyc, so a group may be only a fragment of its pathway.

1. 2-Acetolactate pyruvate-lyase (carboxylating), EC 2.2.1.6, 4.1.3.18
   2 Pyruvate + H+ → CO2 + ALCTT  (cytosol)

2. 2,3-Dihydroxy-3-methylbutanoate:NADP+ oxidoreductase (isomerizing), EC 1.1.1.86
   NADPH + H+ + ALCTT → NADP + 2,3-Dihydroxy-isovalerate  (cytosol)

3. 2,3-Dihydroxy-3-methylbutanoate hydro-lyase, EC 4.2.1.9
   2,3-Dihydroxy-isovalerate → H2O + 3-Methyl-2-oxobutanoate  (cytosol)

4. 5,10-Methylenetetrahydrofolate:3-methyl-2-oxobutanoate, EC 2.1.2.11
   H2O + 3-Methyl-2-oxobutanoate + 5-10-Methylenetetrahydrofolate ⇌ Tetrahydrofolate + 2-Dehydropantoate  (cytosol)

5. ATP:pantothenate 4'-phosphotransferase, EC 2.7.1.33, 2.7.1.34
   ATP + Pantetheine → ADP + Phosphopantetheine  (cytosol)

6. ATP:pantetheine-4'-phosphate adenylyltransferase, EC 2.7.7.3
   ATP + Phosphopantetheine ⇌ PPi + Dephospho-CoA  (cytosol)

7. ATP:dephospho-CoA 3'-phosphotransferase, EC 2.7.1.24
   ATP + Dephospho-CoA → ADP + CoA  (cytosol)

8. ATP:pantothenate 4'-phosphotransferase, EC 2.7.1.33
   ATP + N-Pantothenoylcysteine ⇌ ADP + (R)-4'-Phosphopantothenoyl-L-cysteine  (cytosol)

9. N-[(R)-4'-Phosphopantothenoyl]-L-cysteine carboxy-lyase, EC 4.1.1.36
   H+ + (R)-4'-Phosphopantothenoyl-L-cysteine → CO2 + Phosphopantetheine  (cytosol)

10. ATP:pantothenate 4'-phosphotransferase, EC 2.7.1.33
   ATP + PAN → ADP + 4-phosphopantothenate  (cytosol)

11. phosphopantothenate-cysteine ligase, EC 6.3.2.5
   CTP + L-Cysteine + 4-phosphopantothenate → PPi + CMP + (R)-4'-Phosphopantothenoyl-L-cysteine  (cytosol)